Streptococcus agalactiae SA85

Carbohydrate-active enzymes of this genome, by CAZy family (locus or protein name [GenBank protein]).
Taxonomy ID: 1311
Lineage: cellular organisms; Bacteria; Bacillati; Bacillota; Bacilli; Lactobacillales; Streptococcaceae; Streptococcus
Glycoside Hydrolases (GH) in 14 proteins; GlycosylTransferases (GT) in 24 proteins; Polysaccharide Lyases (PL) in 2 proteins; Carbohydrate Esterases (CE) in 2 proteins; Carbohydrate-Binding Modules (CBM) in 6 proteins

GH1
  SaSA85_0689 (BglA) [AUO98378.1]
GH2
  SaSA85_0597 (fragment) [AUO98299.1]
GH13
  SaSA85_1635 (DexB) [AUO99192.1]
GH23
  SaSA85_0931 [AUO98587.1]
GH25
  SaSA85_0655 [AUO98348.1]
GH32
  SaSA85_1460 (ScrB) [AUO99040.1]
GH36
  SaSA85_0414 [AUO98137.1]
GH73
  SaSA85_0318 (fragment) [AUO98049.1]
  SaSA85_1623 [AUO99184.1]
GH77
  SaSA85_1229 [AUO98843.1]
GH88
  SaSA85_1612 [AUO99175.1]
GHnc
  SaSA85_1803 [AUO99335.1]
GT1
  SaSA85_1040 (fragment) [AUO98677.1]
  SaSA85_1039 (fragment) [AUO98676.1]
GT2
  SaSA85_1326 [AUO98921.1]
  SaSA85_1212 [AUO98829.1]
  SaSA85_1036 [AUO98673.1]
  SaSA85_1213 [AUO98830.1]
  SaSA85_1205 [AUO98823.1]
  SaSA85_1037 [AUO98674.1]
  SaSA85_0382 [AUO98108.1]
  SaSA85_1206 [AUO98824.1]
  SaSA85_1265 (fragment) [AUO98867.1]
  SaSA85_1202 [AUO98820.1]
GT4
  SaSA85_0610 [AUO98309.1]
  SaSA85_1241 [AUO98851.1]
  SaSA85_1201 [AUO98819.1]
  SaSA85_0609 [AUO98308.1]
GT8
  SaSA85_0711 [AUO98397.1]
GT28
  SaSA85_0463 (MurG) [AUO98179.1]
GT35
  SaSA85_1228 [AUO98842.1]
GT51
  SaSA85_0245 [AUO97988.1]
GT100
  SaSA85_1035 [AUO98672.1]
GT113
  SaSA85_1247 [AUO98853.1]
GT119
  SaSA85_0660 [AUO98352.1]
  SaSA85_0529 [AUO98242.1]
PL12
  SaSA85_1608 [AUO99172.1]
CE4
  SaSA85_0725 [AUO98408.1]
CE9
  SaSA85_0029 (NagA) [AUO97788.1]
CBM41+CBM48+GH13
  SaSA85_0756 [AUO98434.1]
CBM48+GH13
  SaSA85_0757 (GlgB) (fragment) [AUO98435.1]
CBM50
  SaSA85_0182 (SiP) [AUO97927.1]
  SaSA85_1804 [AUO99336.1]
CBM70+PL8
  SaSA85_1063 (HylB) [AUO98700.1]